One subsystem of EMBL GEMs Desulfonatronum thiosulfatophilum ASO4 2, a genome-scale metabolic model of Desulfonatronum thiosulfatophilum ASO4 2: 87 reactions and 58 genes.
The model file names no subsystems; reactions are grouped by the subsystem or pathway that their identifiers have in BiGG, VMH, KEGG or MetaCyc, so a group may be only a fragment of its pathway.

reaction | equation | compartment | EC | gene rule | PMID
Adenylate kinase | AMP + ATP ⇌ 2 ADP | cytosol | 2.7.4.3 | WP_092117215.1 | -
Adentylate kinase (GTP) | AMP + GTP ⇌ ADP + GDP | cytosol | 2.7.4.4 | WP_092117215.1 | -
Adenylate cyclase | ATP → CAMP + Diphosphate | cytosol | 4.6.1.1 | WP_092118578.1 or WP_092123726.1 | -
3',5'-cyclic-nucleotide phosphodiesterase | CAMP + H2O → AMP + H+ | cytosol | 3.1.4.53 | WP_092116556.1 | -
Ap4A synthetase | 2 ATP + H+ → P1,P4-Bis(5'-adenosyl) tetraphosphate + Diphosphate | cytosol | 2.7.7 | WP_092119092.1 | -
Ap4A hydrolase | P1,P4-Bis(5'-adenosyl) tetraphosphate + H2O → 2 ADP + 2 H+ | cytosol | 3.6.1.41 | WP_092120238.1 | -
ATP amine hydrolysis (spontaneous) | ATP + H+ + H2O → ITP + Ammonium | cytosol | 3.5.4.18 | none (spontaneous) | -
Adentylate kinase (ITP) | AMP + ITP ⇌ ADP + IDP | cytosol | - | WP_092117215.1 | -
Nucleoside-triphosphatase (ITP) | H2O + ITP → H+ + IDP + Phosphate | cytosol | 3.6.1.5 | WP_092121670.1 | -
Nucleoside triphosphate pyrophosphorylase (itp) | H2O + ITP → H+ + IMP + Diphosphate | cytosol | 3.6.1.8 | WP_092119435.1 or WP_092123043.1 | -
5'-nucleotidase (IMP) | H2O + IMP → Inosine + Phosphate | cytosol | 3.1.3.5 | WP_092117235.1 | -
Purine-nucleoside phosphorylase (Inosine) | Inosine + Phosphate ⇌ Hypoxanthine + Alpha-D-Ribose 1-phosphate | cytosol | 2.4.2.15 | WP_092120884.1 | -
Hypoxanthine dehydrogenase | H2O + Hypoxanthine + NAD+ → H+ + NADH + Xanthine | cytosol | 1.17.1.4 | WP_092117007.1 or WP_092122024.1 or WP_092123231.1 or (WP_092116841.1 and WP_092116843.1 and WP_092116845.1) | -
Purine-nucleoside phosphorylase (Xanthosine) | Phosphate + Xanthosine ⇌ Alpha-D-Ribose 1-phosphate + Xanthine | cytosol | 2.4.2.1 | WP_092120884.1 | -
Purine-nucleoside phosphorylase (Adenosine) | Adenosine + Phosphate ⇌ Adenine + Alpha-D-Ribose 1-phosphate | cytosol | 2.4.2.1 | WP_092120884.1 | -
Adenine deaminase | Adenine + H+ + H2O → Hypoxanthine + Ammonium | cytosol | 3.5.4.2 | WP_092121588.1 | -
Hypoxanthine phosphoribosyltransferase (Hypoxanthine) | Hypoxanthine + 5-Phospho-alpha-D-ribose 1-diphosphate → IMP + Diphosphate | cytosol | 2.4.2.8 | WP_092116320.1 or WP_092116403.1 | -
Purine-nucleoside phosphorylase (Deoxyinosine) | Deoxyinosine + Phosphate ⇌ 2-Deoxy-D-ribose 1-phosphate + Hypoxanthine | cytosol | 2.4.2.4 | WP_092120884.1 | -
Purine-nucleoside phosphorylase (Deoxyadenosine) | Deoxyadenosine + Phosphate ⇌ 2-Deoxy-D-ribose 1-phosphate + Adenine | cytosol | 2.4.2.1 | WP_092120884.1 | -
Purine-nucleoside phosphorylase (Deoxyguanosine) | Deoxyguanosine + Phosphate ⇌ 2-Deoxy-D-ribose 1-phosphate + Guanine | cytosol | 2.4.2.4 | WP_092120884.1 | -
Thymidine phosphorylase | Phosphate + Thymidine ⇌ 2-Deoxy-D-ribose 1-phosphate + Thymine | cytosol | 2.4.2.4 | - | -
Guanine deaminase | Guanine + H+ + H2O → Ammonium + Xanthine | cytosol | 3.5.4.3 | WP_092119831.1 | -
Xanthine dehydrogenase | H2O + NAD+ + Xanthine → H+ + NADH + Urate | cytosol | 1.17.1.4 | WP_092117007.1 or WP_092122024.1 or WP_092123231.1 or (WP_092116841.1 and WP_092116843.1 and WP_092116845.1) | -
Xanthine phosphoribosyltransferase | 5-Phospho-alpha-D-ribose 1-diphosphate + Xanthine → Diphosphate + Xanthosine 5'-phosphate | cytosol | 2.4.2.8 | WP_092116320.1 or WP_092116403.1 | -
5'-nucleotidase (XMP) | H2O + Xanthosine 5'-phosphate → Phosphate + Xanthosine | cytosol | 3.1.3.5 | WP_092117235.1 | -
Guanine phosphoribosyltransferase | Guanine + 5-Phospho-alpha-D-ribose 1-diphosphate → GMP + Diphosphate | cytosol | 2.4.2.8 | WP_092116320.1 or WP_092116403.1 | -
Guanylate kinase (GMP:ATP) | ATP + GMP ⇌ ADP + GDP | cytosol | 2.7.4.8 | WP_092118655.1 | -
5'-nucleotidase (GMP) | GMP + H2O → Guanosine + Phosphate | cytosol | 3.1.3.5 | WP_092117235.1 | -
Purine-nucleoside phosphorylase (Guanosine) | Guanosine + Phosphate ⇌ Guanine + Alpha-D-Ribose 1-phosphate | cytosol | 2.4.2.15 | WP_092120884.1 | -
Pyrimidine-nucleoside phosphorylase (uracil) | Phosphate + Uridine ⇌ Alpha-D-Ribose 1-phosphate + Uracil | cytosol | 2.4.2.3 | - | -
Uracil phosphoribosyltransferase | 5-Phospho-alpha-D-ribose 1-diphosphate + Uracil → Diphosphate + UMP | cytosol | 2.4.2.9 | WP_092117519.1 or WP_092119486.1 | -
5'-nucleotidase (UMP) | H2O + UMP → Phosphate + Uridine | cytosol | 3.1.3.5 | WP_092117235.1 or WP_092119329.1 | -
UMP kinase | ATP + UMP ⇌ ADP + UDP | cytosol | 2.7.4.4 | WP_092119122.1 or WP_092119997.1 or WP_092123047.1 | -
Adenine phosphoribosyltransferase | Adenine + 5-Phospho-alpha-D-ribose 1-diphosphate → AMP + Diphosphate | cytosol | 2.4.2.8 | WP_092116320.1 | -
Cytosine deaminase | Cytosine + H+ + H2O → Ammonium + Uracil | cytosol | 3.5.4.1 | WP_092117017.1 | -
Cytidylate kinase (CMP) | ATP + CMP ⇌ ADP + CDP | cytosol | 2.7.4.25 | WP_092119997.1 or WP_092123047.1 | -
Nucleoside-diphosphate kinase (ATP:CDP) | ATP + CDP ⇌ ADP + CTP | cytosol | 2.7.4.6 | WP_092117215.1 or WP_092121643.1 | -
Nucleoside-triphosphatase (CTP) | CTP + H2O → CDP + H+ + Phosphate | cytosol | 3.6.1.5 | WP_092121670.1 | -
Pyruvate kinase(4) | CDP + H+ + Phosphoenolpyruvate → CTP + Pyruvate | cytosol | 2.7.1.40 | WP_092119222.1 | -
Nucleoside triphosphate pyrophosphorylase (ctp) | CTP + H2O → CMP + H+ + Diphosphate | cytosol | 3.6.1.8 | WP_092121633.1 or WP_092123043.1 | -
Ribonucleoside triphosphate reductase  CTP | CTP + Reduced thioredoxin → DCTP + H2O + Oxidized thioredoxin | cytosol | 1.17.4.2 | WP_092121224.1 | -
Nucleoside-diphosphate kinase (ATP:dCDP) | ATP + DCDP ⇌ ADP + DCTP | cytosol | 2.7.4.6 | WP_092117215.1 or WP_092121643.1 | -
Nucleoside triphosphate pyrophosphorylase (dctp) | DCTP + H2O → DCMP + H+ + Diphosphate | cytosol | 3.6.1.65 | WP_092121633.1 or WP_092123043.1 | -
Cytidylate kinase (dCMP) | ATP + DCMP ⇌ ADP + DCDP | cytosol | 2.7.4.25 | WP_092123047.1 | -
5'-nucleotidase (dCMP) | DCMP + H2O → Deoxycytidine + Phosphate | cytosol | 3.1.3.89 | WP_092117235.1 | -
Ribonucleoside-diphosphate reductase (CDP) | CDP + Reduced thioredoxin → DCDP + H2O + Oxidized thioredoxin | cytosol | 1.17.4.1 | WP_092116488.1 or WP_092117892.1 or WP_092118053.1 | -
Diguanylate cyclase | 2 GTP → 2 Diphosphate + Cyclic diguanosine monophosphate | cytosol | - | WP_092116355.1 or WP_092116369.1 or WP_092116376.1 or WP_092116399.1 or WP_092117069.1 or WP_092118353.1 or WP_092119198.1 or WP_092119209.1 or WP_092119447.1 or WP_092119883.1 or WP_092120765.1 or WP_092121408.1 or WP_092121523.1 or WP_092121645.1 | -
GTP amine hydrolysis (spontaneous) | GTP + H+ + H2O → Ammonium + XTP | cytosol | - | none (spontaneous) | -
Nucleoside triphosphate pyrophosphorylase (xtp) | H2O + XTP → H+ + Diphosphate + Xanthosine 5'-phosphate | cytosol | 3.6.1.66 | WP_092119435.1 | -
Linear diguanylate phosphodiesterase | H2O + 5-Phosphoguanylyl(3->5)guanosine → 2 GMP + H+ | cytosol | - | - | -
Nucleoside-diphosphate kinase (ATP:GDP) | ATP + GDP ⇌ ADP + GTP | cytosol | 2.7.4.6 | WP_092117215.1 or WP_092121643.1 | -
Nucleoside-diphosphate kinase (ATP:UDP) | ATP + UDP ⇌ ADP + UTP | cytosol | 2.7.4.6 | WP_092117215.1 or WP_092121643.1 | -
Nucleoside triphosphate pyrophosphorylase (utp) | H2O + UTP → H+ + Diphosphate + UMP | cytosol | 3.6.1.8 | WP_092123043.1 | -
Ribonucleoside triphosphate reductase  UTP | Reduced thioredoxin + UTP → DUTP + H2O + Oxidized thioredoxin | cytosol | 1.17.4.2 | WP_092121224.1 | -
DUTP diphosphatase | DUTP + H2O → DUMP + H+ + Diphosphate | cytosol | 3.6.1.23 | WP_092122338.1 or WP_092123043.1 | -
5'-nucleotidase (dUMP) | DUMP + H2O → Deoxyuridine + Phosphate | cytosol | 3.1.3.89 | WP_092117235.1 | -
Deoxyuridine kinase (ATP:Deoxyuridine) | ATP + Deoxyuridine → ADP + DUMP + H+ | cytosol | 2.7.1.21 | - | -
Thymidylate synthase | DUMP + 5,10-Methylenetetrahydrofolate → 7,8-Dihydrofolate + DTMP | cytosol | 2.1.1.45 | WP_092116123.1 | -
DTMP kinase | ATP + DTMP ⇌ ADP + DTDP | cytosol | 2.7.4.9 | WP_092117225.1 | -
Nucleoside-diphosphate kinase (ATP:dTDP) | ATP + DTDP ⇌ ADP + DTTP | cytosol | 2.7.4.6 | WP_092117215.1 or WP_092121643.1 | -
Nucleoside triphosphate pyrophosphorylase (dttp) | DTTP + H2O → DTMP + H+ + Diphosphate | cytosol | 3.6.1.19 | WP_092123043.1 | -
5'-nucleotidase (dTMP) | DTMP + H2O → Phosphate + Thymidine | cytosol | 3.1.3.89 | WP_092117235.1 | -
Uridylate kinase (dUMP) | ATP + DUMP ⇌ ADP + DUDP | cytosol | 2.7.4.9 | WP_092119122.1 or WP_092123047.1 | -
Nucleoside-diphosphate kinase (ATP:dUDP) | ATP + DUDP ⇌ ADP + DUTP | cytosol | 2.7.4.6 | WP_092117215.1 or WP_092121643.1 | -
Nicotinate-nucleotide adenylyltransferase | ATP + H+ + Nicotinate D-ribonucleotide ⇌ Deamino-NAD+ + Diphosphate | cytosol | 2.7.7.18 | WP_092116197.1 or WP_092122009.1 | -
5'-nucleotidase (CMP) | CMP + H2O → Cytidine + Phosphate | cytosol | 3.1.3.91 | WP_092117235.1 or WP_092119329.1 | -
5'-nucleotidase (AMP) | AMP + H2O → Adenosine + Phosphate | cytosol | 3.1.3.5 | WP_092117235.1 | -
Adenosine kinase | Adenosine + ATP → ADP + AMP + H+ | cytosol | 2.7.1.74 | WP_092117215.1 or WP_092121745.1 | -
Nucleoside-triphosphatase (GTP) | GTP + H2O → GDP + H+ + Phosphate | cytosol | 3.6.5.6 | WP_092121670.1 | -
Nucleoside triphosphate pyrophosphorylase (gtp) | GTP + H2O → GMP + H+ + Diphosphate | cytosol | 3.6.1.8 | WP_092119017.1 or WP_092121633.1 or WP_092123043.1 | -
Nucleoside triphosphate pyrophosphorylase (atp) | ATP + H2O → AMP + H+ + Diphosphate | cytosol | 3.6.1.8 | WP_092123043.1 | -
Pyruvate kinase(2) | H+ + Phosphoenolpyruvate + UDP → Pyruvate + UTP | cytosol | 2.7.1.40 | WP_092119222.1 | -
Pyruvate kinase(3) | GDP + H+ + Phosphoenolpyruvate → GTP + Pyruvate | cytosol | 2.7.1.40 | WP_092119222.1 | -
Ribonucleoside-diphosphate reductase (ADP) | ADP + Reduced thioredoxin → DADP + H2O + Oxidized thioredoxin | cytosol | 1.17.4.1 | WP_092116488.1 or WP_092117892.1 or WP_092118053.1 | -
Deoxyadenylate kinase | ATP + DAMP ⇌ ADP + DADP | cytosol | 2.7.4.3 | WP_092117215.1 or WP_092121705.1 | -
Nucleoside-diphosphate kinase (ATP:dADP) | ATP + DADP ⇌ ADP + DATP | cytosol | 2.7.4.6 | WP_092117215.1 or WP_092121643.1 | -
Nucleoside triphosphate pyrophosphorylase (datp) | DATP + H2O → DAMP + H+ + Diphosphate | cytosol | 3.6.1.19 | WP_092123043.1 | -
5'-nucleotidase (dAMP) | DAMP + H2O → Deoxyadenosine + Phosphate | cytosol | 3.1.3.89 | WP_092117235.1 | -
Deoxyadenosine deaminase | Deoxyadenosine + H+ + H2O → Deoxyinosine + Ammonium | cytosol | 3.5.4.4 | - | -
Ribonucleoside-diphosphate reductase (GDP) | GDP + Reduced thioredoxin → DGDP + H2O + Oxidized thioredoxin | cytosol | 1.17.4.1 | WP_092116488.1 or WP_092117892.1 or WP_092118053.1 | -
Deoxyguanylate kinase (dGMP:ATP) | ATP + DGMP ⇌ ADP + DGDP | cytosol | 2.7.4.8 | WP_092118655.1 | -
Nucleoside-diphosphate kinase (ATP:dGDP) | ATP + DGDP ⇌ ADP + DGTP | cytosol | 2.7.4.6 | WP_092117215.1 or WP_092121643.1 | -
Nucleoside triphosphate pyrophosphorylase (dgtp) | DGTP + H2O → DGMP + H+ + Diphosphate | cytosol | 3.6.1.19 | WP_092119017.1 or WP_092121633.1 or WP_092123043.1 | -
5'-nucleotidase (dGMP) | DGMP + H2O → Deoxyguanosine + Phosphate | cytosol | 3.1.3.89 | WP_092117235.1 | -
Ribonucleoside-diphosphate reductase (UDP) | Reduced thioredoxin + UDP → DUDP + H2O + Oxidized thioredoxin | cytosol | 1.17.4.1 | WP_092116488.1 or WP_092117892.1 or WP_092118053.1 | -
Ribonucleoside triphosphate reductase  ATP | ATP + Reduced thioredoxin → DATP + H2O + Oxidized thioredoxin | cytosol | 1.17.4.2 | WP_092121224.1 | -
Ribonucleoside triphosphate reductase  GTP | GTP + Reduced thioredoxin → DGTP + H2O + Oxidized thioredoxin | cytosol | 1.17.4.2 | WP_092121224.1 | -

Genes: WP_092121588.1, WP_092117215.1, WP_092118578.1, WP_092123726.1, WP_092121745.1, WP_092116320.1, WP_092120238.1, WP_092119092.1, WP_092117017.1, WP_092119997.1, WP_092123047.1, WP_092121705.1, WP_092118655.1, WP_092116355.1, WP_092116369.1, WP_092116376.1, WP_092116399.1, WP_092117069.1, WP_092118353.1, WP_092119198.1, WP_092119209.1, WP_092119447.1, WP_092119883.1, WP_092120765.1, WP_092121408.1, WP_092121523.1, WP_092121645.1, WP_092117225.1, WP_092122338.1, WP_092123043.1, WP_092119831.1, WP_092116403.1, WP_092117007.1, WP_092122024.1, WP_092123231.1, WP_092116841.1, WP_092116843.1, WP_092116845.1, WP_092121643.1, WP_092116197.1, WP_092122009.1, WP_092117235.1, WP_092119329.1, WP_092121670.1, WP_092119017.1, WP_092121633.1, WP_092119435.1, WP_092116556.1, WP_092120884.1, WP_092119222.1, WP_092116488.1, WP_092117892.1, WP_092118053.1, WP_092121224.1, WP_092116123.1, WP_092119122.1, WP_092117519.1, WP_092119486.1

Subsystem: Nucleotide Salvage Pathway